One subsystem of Gut microbiome atlas model msp_1826, a genome-scale metabolic model of unclassified Barnesiellaceae (metagenomic species pangenome msp_1826): 13 reactions.
The model file names no subsystems; reactions are grouped by the subsystem or pathway that their identifiers have in BiGG, VMH, KEGG or MetaCyc, so a group may be only a fragment of its pathway.

1. rxn00735, EC 1.1.1.85
   NADH + CO2 + 2-Oxobutyrate ⇌ NAD + D-erythro-3-Methylmalate  (cytosol)

2. rxn02751
   H2O + Citraconate ⇌ D-erythro-3-Methylmalate  (cytosol)

3. 3-Carboxy-3-hydroxy-4-methylpentanoate 3-methyl-2-oxobutanoate-lyase, EC 2.3.3.13, 4.1.3.12
   H2O + Acetyl-CoA + 3-Methyl-2-oxobutanoate → CoA + H+ + 2-Isopropylmalate  (cytosol)

4. 2-Isopropylmalate hydro-lyase, EC 4.2.1.33
   2-Isopropylmalate ⇌ H2O + 2-Isopropylmaleate  (cytosol)

5. 3-Isopropylmalate hydro-lyase, EC 4.2.1.33
   3-Isopropylmalate ⇌ H2O + 2-Isopropylmaleate  (cytosol)

6. 3-Isopropylmalate:NAD+ oxidoreductase, EC 1.1.1.85
   NAD + 3-Isopropylmalate ⇌ NADH + H+ + 2-isopropyl-3-oxosuccinate  (cytosol)

7. (R)-2,3-Dihydroxy-3-methylbutanoate:NADP+ oxidoreductase, EC 1.1.1.86
   NADPH + H+ + 2-Oxo-3-hydroxyisovalerate → NADP + 2,3-Dihydroxy-isovalerate  (cytosol)

8. rxn05109, EC 2.3.3.-, 2.3.1.182
   H2O + Pyruvate + Acetyl-CoA → CoA + H+ + D-Citramalate  (cytosol)

9. (R)-2-Methylmalate hydro-lyase, EC 4.2.1.35
   D-Citramalate ⇌ H2O + Citraconate  (cytosol)

10. 2-aceto-2-hydroxybutanoate synthase, EC 4.1.3.18
   Pyruvate + H+ + 2-Oxobutyrate → CO2 + 2-Aceto-2-hydroxybutanoate  (cytosol)

11. (S)-2-Aceto-2-hydroxybutanoate:NADP+ oxidoreductase (isomerizing), EC 1.1.1.86, 5.4.99.3
   2-Aceto-2-hydroxybutanoate ⇌ (R)-3-Hydroxy-3-methyl-2-oxopentanoate  (cytosol)

12. (R)-2,3-Dihydroxy-3-methylpentanoate:NADP+ oxidoreductase, EC 1.1.1.86
   NADPH + H+ + (R)-3-Hydroxy-3-methyl-2-oxopentanoate → NADP + 2,3-Dihydroxy-3-methylvalerate  (cytosol)

13. (R)-2,3-Dihydroxy-3-methylpentanoate hydro-lyase, EC 4.2.1.9
   2,3-Dihydroxy-3-methylvalerate → H2O + 3MOP  (cytosol)

Subsystem: Valine, leucine and isoleucine biosynthesis